Organism: Methylobacterium haplocladii. Proteins placed by automatic annotation (unreviewed entries).

Sub-pathway: 5-aminolevulinate from glycine
Step 1 of 1: 5-aminolevulinate synthase (EC 2.3.1.37). Genes: MHA02_12410 (A0A512IMB7), MHA02_24700 (A0A512IQY2)
  succinyl-CoA + glycine + H(+) = 5-aminolevulinate + CO2 + CoA [RHEA:12921]

Sub-pathway: coproporphyrinogen-III from 5-aminolevulinate
Step 1 of 4: porphobilinogen synthase (EC 4.2.1.24). Genes: hemB (MHA02_01610, A0A512IJ94)
  2 5-aminolevulinate = porphobilinogen + 2 H2O + H(+) [RHEA:24064]
Step 2 of 4: hydroxymethylbilane synthase (EC 2.5.1.61). Genes: hemC (MHA02_27150, A0A512IRI8)
  4 porphobilinogen + H2O = hydroxymethylbilane + 4 NH4(+) [RHEA:13185]
Step 4 of 4: uroporphyrinogen decarboxylase (EC 4.1.1.37). Genes: hemE (MHA02_07330, A0A512IKZ0)
  uroporphyrinogen III + 4 H(+) = coproporphyrinogen III + 4 CO2 [RHEA:19865]

Sub-pathway: protoporphyrin-IX from protoporphyrinogen-IX
Step 1 of 1. Genes: MHA02_07320 (A0A512IKX9)
  protoporphyrinogen IX + 3 A = protoporphyrin IX + 3 AH2 [RHEA:62000]

Pathway: protoporphyrin-IX biosynthesis (porphyrin-containing compound metabolism) in Methylobacterium haplocladii.
